L-proline biosynthesis in Rhizoctonia solani 123E

Class: Amino-acid biosynthesis. Proteins placed by automatic annotation (unreviewed entries).

Sub-pathway: L-glutamate 5-semialdehyde from L-glutamate
Step 2 of 2: glutamate-5-semialdehyde dehydrogenase (EC 1.2.1.41). Genes: V565_012730 (A0A074S5W9)
  L-glutamate 5-semialdehyde + phosphate + NADP(+) = L-glutamyl 5-phosphate + NADPH + H(+) [RHEA:19541]

Sub-pathway: L-glutamate 5-semialdehyde from L-ornithine
Step 1 of 1: ornithine aminotransferase (EC 2.6.1.13). Genes: V565_028000 (A0A074S7Q0)
  a 2-oxocarboxylate + L-ornithine = L-glutamate 5-semialdehyde + an L-alpha-amino acid [RHEA:13877]

Sub-pathway: L-proline from L-glutamate 5-semialdehyde
Step 1 of 1: pyrroline-5-carboxylate reductase (EC 1.5.1.2). Genes: V565_017090 (A0A074SA36)
  L-proline + NADP(+) = (S)-1-pyrroline-5-carboxylate + NADPH + 2 H(+) [RHEA:14109]
